phaeogem Halopteris paniculata: ketogenesis
Organism: Halopteris paniculata
3 reactions and 16 genes.

- 2 acetyl-CoA <-> acetoacetyl-CoA + CoA in the cytosol. acetyl-CoA C-acetyltransferase, encoded by (H_paniculata_contig2147_5653_1) or (H_paniculata_contig2297_6154_1) or (H_paniculata_contig623_13980_1) or (H_paniculata_contig2530_6885_1) or (H_paniculata_contig19183_4821_1) or (H_paniculata_contig15_2976_1) or (H_paniculata_contig1653_3718_1) or (H_paniculata_contig2669_7293_1).
- acetoacetyl-CoA + H2O + acetyl-CoA <-> H+ + CoA + (S)-3-hydroxy-3-methylglutaryl-CoA in the cytosol. (S)-3-Hydroxy-3-methylglutaryl-CoA acetoacetyl-CoA-lyase, encoded by (H_paniculata_contig598_13632_1) or (H_paniculata_contig10309_204_1) or (H_paniculata_contig2920_7966_1) or (H_paniculata_contig2920_7966_1 and H_paniculata_contig1862_4605_1 and H_paniculata_contig1862_4604_1 and H_paniculata_contig10309_204_1) or (H_paniculata_contig1862_4604_1) or (H_paniculata_contig1862_4605_1) or (H_paniculata_contig30_8143_1) or (H_paniculata_contig1862_4604_1 and H_paniculata_contig10309_204_1).
- (S)-3-hydroxy-3-methylglutaryl-CoA -> acetoacetate + acetyl-CoA in the cytosol. (S)-3-Hydroxy-3-methylglutaryl-CoA acetoacetate-lyase, encoded by (H_paniculata_contig1404_2469_1) or (H_paniculata_contig6756_14662_1).